# Cytoskeleton organisation > microfilament network > actin organisation > regulator protein (WALLIN)

Organism: Setaria italica
Source: MapMan bin assignment (PLAZA 5.0)

Genes assigned to this bin (4):
Seita.7G281800, Seita.7G282300, Seita.8G065500, Seita.J027600

Identifier: 20.2.3.3
Parent bin: Cytoskeleton organisation > microfilament network > actin organisation
